Gut microbiome atlas model msp_1163, a genome-scale metabolic model of unclassified Ruminococcaceae (metagenomic species pangenome msp_1163): subsystems with one or two reactions
The model file names no subsystems; reactions are grouped by the subsystem or pathway that their identifiers have in BiGG, VMH, KEGG or MetaCyc, so a group may be only a fragment of its pathway.

(aminomethyl)phosphonate degradation
1. Pyrophosphate phosphohydrolase, EC 3.6.1.1
   H2O + PPi => 2 Phosphate + 2 H+  (cytosol)

Vitamin B6 metabolism
1. ATP:pyridoxal 5'-phosphotransferase, EC 2.7.1.35
   ATP + Pyridoxal => ADP + Pyridoxal phosphate  (cytosol)

superoxide radicals degradation
1. Superoxide:superoxide oxidoreductase, EC 1.15.1.1
   2 O2- => O2 + H2O2  (cytosol)

Streptomycin biosynthesis
1. ATP:D-glucose 6-phosphotransferase, EC 2.7.1.1, 2.7.1.2
   ATP + D-Glucose => ADP + D-glucose-6-phosphate  (cytosol)

glucose and glucose-1-phosphate degradation
1. D-Glucose-1-phosphate phosphohydrolase, EC 3.1.3.10
   H2O + Glucose-1-phosphate => Phosphate + D-Glucose + H+  (cytosol)

Carbon fixation pathways in prokaryotes
1. (3S)-Citryl-CoA oxaloacetate-lyase, EC 4.1.3.34
   Acetyl-CoA + Oxaloacetate => (3S)-Citryl-CoA  (cytosol)

D-Alanine metabolism
1. L-Alanine racemase, EC 5.1.1.1
   L-Alanine <=> D-Alanine  (cytosol)

Synthesis and degradation of ketone bodies
1. (S)-3-Hydroxy-3-methylglutaryl-CoA acetoacetate-lyase, EC 4.1.3.4
   HMG-CoA <=> Acetyl-CoA + Acetoacetate  (cytosol)
2. Succinyl-CoA:3-oxo-acid CoA-transferase, EC 2.8.3.5
   Succinyl-CoA + Acetoacetate <=> Succinate + Acetoacetyl-CoA  (cytosol)

Fatty acid biosynthesis
1. Acetyl-CoA:carbon-dioxide ligase (ADP-forming), EC 6.4.1.2
   ATP + Acetyl-CoA + H2CO3 <=> ADP + Phosphate + H+ + Malonyl-CoA  (cytosol)

Methane metabolism
1. ATP:D-fructose-6-phosphate 1-phosphotransferase, EC 2.7.1.11
   ATP + D-fructose-6-phosphate => ADP + D-fructose-1,6-bisphosphate  (cytosol)
2. D-Fructose-1,6-bisphosphate D-glyceraldehyde-3-phosphate-lyase, EC 4.1.2.13
   D-fructose-1,6-bisphosphate <=> Glycerone-phosphate + Glyceraldehyde3-phosphate  (cytosol)

glycerol degradation V
1. Phosphoenolpyruvate:glycerone phosphotransferase, EC 2.7.1.121
   Phosphoenolpyruvate + Glycerone => Pyruvate + Glycerone-phosphate  (cytosol)

Carbon fixation in photosynthetic organisms
1. D-Fructose 6-phosphate:D-glyceraldehyde-3-phosphate glycolaldehyde, EC 2.2.1.1
   D-fructose-6-phosphate + Glyceraldehyde3-phosphate <=> D-Xylulose5-phosphate + D-Erythrose4-phosphate  (cytosol)
2. Sedoheptulose 1,7-bisphosphate D-glyceraldehyde-3-phosphate-lyase, EC 4.1.2.13
   Sedoheptulose 1,7-bisphosphate <=> Glycerone-phosphate + D-Erythrose4-phosphate  (cytosol)

sedoheptulose bisphosphate bypass
1. ATP:Sedoheptulose 7-phosphate 1-phosphotransferase, EC 2.7.1.11
   ATP + Sedoheptulose7-phosphate => ADP + Sedoheptulose 1,7-bisphosphate  (cytosol)

Phenylalanine metabolism
1. Phenylpropanoate:NAD+ delta2-oxidoreductase, EC 1.3.1.31
   NADH + H+ + (E)-Cinnamate => NAD + Phenylpropanoate  (cytosol)

L-lysine biosynthesis I
1. L-Aspartate-4-semialdehyde hydro-lyase (adding pyruvate and, EC 4.2.1.52
   Pyruvate + L-Aspartate4-semialdehyde => 2 H2O + H+ + Dihydrodipicolinate  (cytosol)

Cyanoamino acid metabolism
1. amygdalin beta-glucosidase, EC 3.2.1.117
   H2O + (R)-Amygdalin => D-Glucose + (R)-Prunasin  (cytosol)
2. (R)-Prunasin beta-D-glucohydrolase, EC 3.2.1.118
   H2O + (R)-Prunasin => D-Glucose + Mandelonitrile  (cytosol)

Lysine degradation
1. 5,10-Methylenetetrahydrofolate:glycine hydroxymethyltransferase, EC 2.1.2.1, 4.1.2.-
   Glycine + 4-Trimethylammoniobutanal <=> 3-Hydroxy-N6,N6,N6-trimethyl-L-lysine  (cytosol)

Benzoate degradation
1. 4-Carboxymuconolactone carboxy-lyase, EC 4.1.1.44
   H+ + 4-Carboxymuconolactone <=> CO2 + 3-oxoadipate-enol-lactone  (cytosol)

superpathway of seleno-compound metabolism
1. O3-Acetyl-L-serine acetate-lyase (adding hydrogen sulfide), EC 2.5.1.47
   O-Acetyl-L-serine + Selenide <=> Acetate + H+ + Selenocysteine  (cytosol)

D-Arginine and D-ornithine metabolism
1. D-threo-2,4-diaminopentanoate:NADP+ oxidoreductase(phosphorylating), EC 1.2.1.12, 1.4.1.12
   H2O + NADP + 2,4-Diaminopentanoate <=> NADPH + NH3 + H+ + 2-Amino-4-oxopentanoate  (cytosol)

Selenocompound metabolism
1. Selenomethionine methanethiol-lyase (deaminating), EC 4.4.1.11
   H2O + Selenomethionine <=> NH3 + 2-Oxobutyrate + Methaneselenol  (cytosol)
2. Hydrogen selenide:NADP+ oxidoreductase, EC 1.8.1.-
   3 NADPH + 3 H+ + Selenite => 3 H2O + 3 NADP + Selenide  (cytosol)

lactose degradation II
1. 3-Ketolactose galactohydrolase, EC 3.2.1.23
   H2O + 3-Ketolactose => beta-D-Glucose + 3-Keto-beta-D-galactose  (cytosol)

Tyrosine metabolism
1. 3,4-Dihydroxyphenylethyleneglycol:NAD+ oxidoreductase, EC 1.1.1.1
   NADH + H+ + 3,4-Dihydroxymandelaldehyde => NAD + 3,4-Dihydroxyphenylethyleneglycol  (cytosol)

Phenylpropanoid biosynthesis
1. beta-D-Glucosyl-2-coumarinate glucohydrolase, EC 3.2.1.21
   H2O + beta-D-Glucosyl-2-coumarinate => D-Glucose + 2-Coumarinate  (cytosol)

Biosynthesis of ansamycins
1. sedoheptulose-7-phosphate:D-glyceraldehyde-3-phosphate, EC 2.2.1.1
   ribose-5-phosphate + Aminofructose 6-phosphate => Sedoheptulose7-phosphate + Iminoerythrose 4-phosphate  (cytosol)

Naphthalene degradation
1. alcohol:NAD+ oxidoreductase, EC 1.1.1.1
   NADH + H+ + 1-Naphthaldehyde => NAD + 1-Naphthalenemethanol  (cytosol)
2. alcohol:NAD+ oxidoreductase, EC 1.1.1.1
   NADH + H+ + 2-Naphthaldehyde => NAD + (2-Naphthyl)methanol  (cytosol)

Metabolism of xenobiotics by cytochrome P450
1. 1,2-Dihydronaphthalene-1,2-diol dehydrogenase, EC 1.3.1.20
   NADP + 1,2-Dihydronaphthalene-1,2-diol => NADPH + H+ + 1,2-Naphthalenediol  (cytosol)

Fatty Acid Degradation
1. primary_alcohol:NAD+ oxidoreductase, EC 1.1.1.1, 1.1.1.71
   NADH + H+ + RCHO => NAD + 1-Alcohol  (cytosol)
2. Rubredoxin:NAD+ oxidoreductase, EC 1.18.1.1, 1.18.1.4
   NAD + Reduced rubredoxin <=> NADH + H+ + Oxidized rubredoxin  (cytosol)

Ether lipid metabolism
1. Acetyl-CoA:1-alkyl-sn-glycero-3-phosphate 2-O-acetyltransferase, EC 2.3.1.51
   Acyl-CoA + 1-Alkyl-sn-glycero-3-phosphate => CoA + 2-Acyl-1-alkyl-sn-glycero-3-phosphate  (cytosol)

vancomycin resistance I
1. D-Ala-D-Ala dipeptidase, EC 3.4.13.22, 3.4.17.14
   H2O + Ala-Ala <=> 2 D-Alanine  (cytosol)

Ascorbate and aldarate metabolism
1. rxn07486, EC 2.7.1.69
   L-Ascorbate + H+ + Protein N-pros-phosphohistidine => Protein histidine + L-Ascorbate 6-phosphate  (cytosol)

superpathway of phospholipid biosynthesis I (bacteria)
1. stearoyl-glycerol-3-phosphate O-acyltransferase, EC 2.3.1.15
   Glycerol-3-phosphate + strcoa => CoA + 1-octadecanoyl-sn-glycerol 3-phosphate  (cytosol)

Flavone and flavonol biosynthesis
1. beta-D-glucuronoside glucuronosohydrolase, EC 3.2.1.31
   H2O + Luteolin 7-O-[beta-D-glucuronosyl-(1->2)-beta-D-glucuronide]-4'-O-beta-D- glucuronide => Glucuronate + Luteolin 7-O-beta-D-diglucuronide  (cytosol)

Chloroalkane and chloroalkene degradation
1. trans-3-Chloro-2-propene-1-ol:NAD+ oxidoreductase, EC 1.1.1.1
   NAD + trans-3-Chloro-2-propene-1-ol <=> NADH + H+ + 3-Chloroallyl aldehyde  (cytosol)
2. cis-3-Chloro-2-propene-1-ol:NAD+ oxidoreductase, EC 1.1.1.1
   NAD + cis-3-Chloro-2-propene-1-ol <=> NADH + H+ + cis-3-Chloroallyl aldehyde  (cytosol)

ketogluconate metabolism
1. 2-dehydro-L-idonate:NADP+ 5-oxidoreductase, EC 1.1.1.274
   NADP + L-Sorbosonate <=> NADPH + H+ + 2,5-diketo-D-gluconate  (cytosol)

ATP biosynthesis
1. ATP synthase (four protons for one ATP) (periplasm), EC 3.6.3.14, 7.1.2.2
   ADP [cytosol] + Phosphate [cytosol] + 4 H+ [extracellularC] => H2O [cytosol] + ATP [cytosol] + 3 H+ [cytosol]

L-leucine degradation I
1. 4-Methyl-2-oxopentanoate:NAD+ oxidoreductase, EC 1.2.1.25
   ADP + Phosphate + Isovaleryl-CoA => ATP + CoA + Isovaleric acid  (cytosol)